Organism: Pseudomonas laurentiana. Proteins placed by automatic annotation (unreviewed entries).

Sub-pathway: iminoaspartate from L-aspartate (oxidase route)
Step 1 of 1: L-aspartate oxidase (EC 1.4.3.16). Genes: nadB (G3O07_15500, A0A6I5RTD5)
  L-aspartate + O2 = iminosuccinate + H2O2 [RHEA:25876]

Sub-pathway: nicotinate D-ribonucleotide from nicotinate
Step 1 of 1: nicotinate phosphoribosyltransferase (EC 6.3.4.21). Genes: pncB (G3O07_11490, A0A6I5RRH0)
  5-phospho-alpha-D-ribose 1-diphosphate + nicotinate + ATP + H2O = nicotinate beta-D-ribonucleotide + ADP + phosphate + diphosphate [RHEA:36163]

Sub-pathway: quinolinate from iminoaspartate
Step 1 of 1: quinolinate synthase (EC 2.5.1.72). Genes: nadA (G3O07_13860, A0A6I5RS77)
  iminosuccinate + dihydroxyacetone phosphate = quinolinate + phosphate + 2 H2O + H(+) [RHEA:25888]

Sub-pathway: nicotinate D-ribonucleotide from quinolinate
Step 1 of 1: nicotinate-nucleotide diphosphorylase (carboxylating) (EC 2.4.2.19). Genes: G3O07_19845 (A0A6I5RV65)
  nicotinate beta-D-ribonucleotide + CO2 + diphosphate = quinolinate + 5-phospho-alpha-D-ribose 1-diphosphate + 2 H(+) [RHEA:12733]

Sub-pathway: deamido-NAD(+) from nicotinate D-ribonucleotide
Step 1 of 1: nicotinate-nucleotide adenylyltransferase (EC 2.7.7.18). Genes: nadD (G3O07_12450, A0A6I5RR32)
  nicotinate beta-D-ribonucleotide + ATP + H(+) = deamido-NAD(+) + diphosphate [RHEA:22860]

Pathway: NAD(+) biosynthesis (cofactor biosynthesis) in Pseudomonas laurentiana.
